One subsystem of Gut microbiome atlas model msp_2000, a genome-scale metabolic model of unclassified Phascolarctobacterium (metagenomic species pangenome msp_2000): 3 reactions.
The model file names no subsystems; reactions are grouped by the subsystem or pathway that their identifiers have in BiGG, VMH, KEGG or MetaCyc, so a group may be only a fragment of its pathway.

1. Acetyl-CoA:orthophosphate acetyltransferase, EC 2.3.1.8
   Phosphate + Acetyl-CoA + H+ ⇌ CoA + Acetylphosphate  (cytosol)

2. ATP:acetate phosphotransferase, EC 2.7.2.1, 2.7.2.15
   ADP + Acetylphosphate → ATP + Acetate + H+  (cytosol)

3. rxn01758
   H2O + NAD + 3-Sulfinoalanine → NADH + H+ + L-Cysteate  (cytosol)

Subsystem: Taurine and hypotaurine metabolism